Organism: Sorghum bicolor
Source: MapMan bin assignment (PLAZA 5.0)

Genes assigned to this bin (2):
- LOC110431860 (plastidal glycolate/glycerate translocator 1, chloroplastic-like)
- Sobic.001G283000

MapMan bin: Photosynthesis > photorespiration > glycerate:glycolate transporter
Identifier: 1.3.8
Parent bin: Photosynthesis > photorespiration
